# MAPK signaling pathway - plant - Panicum hallii (Hall's panicgrass)
KEGG pathway phai04016
Organism: Panicum hallii (Hall's panicgrass) (Eukaryotes > Plants > Monocots > Grass family)
Genes are placed on KEGG's reference pathway by orthology. The organism may not use every step.
Class: Environmental Information Processing > Signal transduction

Mitogen-activated protein kinase (MAPK) cascades, the evolutionarily conserved signaling modules in all eukaryotes, serve in transducing extracellular signals to the nucleus or cytoplasm for appropriate cellular responses, including cell division, differentiation, programmed cell death, and adaption to various stresses. In plant, several cascades are triggered by different biotic and abiotic stress stimuli such as pathogen infection, wounding, low temperature, drought, osmotic shock, high salinity, and reactive oxygen species. MAPK pathways also play pivotal roles in processes such as hormonal and developmental signaling. Multiple functional pathways initiated from distinct receptors often share the same kinase components while maintaining their signaling specificity. In contrast to those of animals and fungi, all the plant MAPK genes that have been reported belong to extracellular signal-regulated kinase (ERK) subfamily.

Interactions and regulation (reference wiring, genes placed by orthology)
- 112898784 [FLS2] indirectly activates 112873852 [MEKK1] group (112873852 [MEKK1], 112873853 [MEKK1], 112874400 [MEKK1], 112890309 [MEKK1]).
- 112873852 [MEKK1] group activates 112890113 [MKK2] by phosphorylation.
- 112890113 [MKK2] activates 112896384 [MPK4] by phosphorylation.
- 112896384 [MPK4] activates 112881114 [MKS1] group (112881114 [MKS1], 112890149 [MKS1], 112894729 [MKS1], 112896791 [MKS1], 112899972 [MKS1], 112901423 [MKS1]) by phosphorylation.
- 112881114 [MKS1] group activates 112886029 [WRKY33]/112887888 [WRKY33]/112895564 [WRKY33].
- The complex of 112873852 [MEKK1] group + 112898784 [FLS2] indirectly activates 112873852 [MEKK1] group.
- 112874884 [MKK4_5]/112888681 [MKK4_5] activates 112873852 [MEKK1] group and 112873831 [MPK3]/112888698 [MPK6] by phosphorylation.
- 112873831 [MPK3]/112888698 [MPK6] activates 112884383 [VIP1]/112902872 [VIP1] and 112901520 [ACS1_2_6] by phosphorylation.
- 112873831 [MPK3]/112888698 [MPK6] indirectly activates 112887344 [WRKY22] group (112887344 [WRKY22], 112890247 [WRKY22], 112891563 [WRKY22], 112892461 [WRKY22]).
- 112884383 [VIP1]/112902872 [VIP1] induces expression of 112875430 [PR1] group (112875430 [PR1], 112881911 [PR1], 112890162 [PR1], 112894242 [PR1], 112897765 [PR1]).
- 112888723 [OXI1]/112899964 [OXI1] indirectly activates 112873962 [ndk] group (112873962 [ndk], 112878890 [ndk], 112882077 [ndk], 112887995 [ndk], 112888061 [ndk]), 112873831 [MPK3]/112888698 [MPK6] and 112897295 [ANP1].
- 112897295 [ANP1] activates 112874884 [MKK4_5]/112888681 [MKK4_5] by phosphorylation.
- 112873962 [ndk] group activates 112873831 [MPK3]/112888698 [MPK6] by phosphorylation.
- 112875395 [TMEM222]/112884466 [TMEM222]/112892292 [TMEM222] activates 112874487 [ETR] group (112874487 [ETR], 112881254 [ETR], 112884592 [ETR], 112885590 [ETR], 112885606 [ETR]).
- 112874487 [ETR] group activates 112878991 [CTR1].
- 112878991 [CTR1] indirectly inhibits 112878336 [EIN2]/112883258 [EIN2].
- 112878991 [CTR1] inhibits 112872624 [MKK9] group (112872624 [MKK9], 112873073 [MKK9], 112877602 [MKK9], 112881030 [MKK9], 112892478 [MKK9]) by phosphorylation.
- 112872624 [MKK9] group activates 112873831 [MPK3]/112888698 [MPK6] by phosphorylation.
- 112873831 [MPK3]/112888698 [MPK6] activates 112873928 [EIN3] group (112873928 [EIN3], 112877211 [EIN3], 112880304 [EIN3], 112881788 [EIN3], 112896431 [EIN3], 112899214 [EIN3]) by phosphorylation.
- 112873928 [EIN3] group induces expression of 112878056 [ERF1] group (112878056 [ERF1], 112882151 [ERF1], 112901947 [ERF1], 112903241 [ERF1], 112903629 [ERF1], 112903630 [ERF1], 112903645 [ERF1]).
- 112878056 [ERF1] group induces expression of 112878106 [CHIB] group (112878106 [CHIB], 112887900 [CHIB], 112889039 [CHIB], 112889417 [CHIB]).
- 112892762 [MKK3]/112897524 [MKK3] activates 112882828 [MPK1_2]/112888875 [MPK1_2] by phosphorylation.
- 112882828 [MPK1_2]/112888875 [MPK1_2] indirectly induces expression of 112875430 [PR1] group.
- 112892762 [MKK3]/112897524 [MKK3] activates 112888698 [MPK6] by phosphorylation.
- 112888698 [MPK6] inhibits 112875435 [MYC2] by phosphorylation.
- 112875435 [MYC2] represses expression of 112878106 [CHIB] group.
- 112874453 [XRN4] indirectly inhibits 112878195 [EBF1_2]/112889218 [EBF1_2].
- 112878195 [EBF1_2]/112889218 [EBF1_2] inhibits 112873928 [EIN3] group by ubiquitination.
- 112872988 [PYL] group (112872988 [PYL], 112876130 [PYL], 112878954 [PYL], 112885733 [PYL], 112886747 [PYL], 112890010 [PYL], 112891797 [PYL], 112895145 [PYL]) inhibits 112878260 [PP2C] group (112878260 [PP2C], 112883449 [PP2C], 112883815 [PP2C], 112884587 [PP2C], 112886509 [PP2C], 112887795 [PP2C], 112891352 [PP2C], 112891776 [PP2C], 112892011 [PP2C], 112892408 [PP2C], 112892878 [PP2C], 112894642 [PP2C], 112897563 [PP2C], 112900514 [PP2C]).
- 112878260 [PP2C] group inhibits 112873815 [SNRK2] group (112873815 [SNRK2], 112875084 [SNRK2], 112875354 [SNRK2], 112878272 [SNRK2], 112881770 [SNRK2], 112884709 [SNRK2], 112885933 [SNRK2], 112891503 [SNRK2], 112895524 [SNRK2], 112899580 [SNRK2], 112900099 [SNRK2]) by dephosphorylation.
- 112873815 [SNRK2] group indirectly activates 112885227 [MAPKKK17_18] group (112885227 [MAPKKK17_18], 112886679 [MAPKKK17_18], 112892418 [MAPKKK17_18], 112894129 [MAPKKK17_18], 112895560 [MAPKKK17_18], 112895561 [MAPKKK17_18]).
- 112885227 [MAPKKK17_18] group activates 112892762 [MKK3]/112897524 [MKK3].
- 112890113 [MKK2] activates 112896384 [MPK4]/112888698 [MPK6] by phosphorylation.
- 112880590 [RBOH] group (112880590 [RBOH], 112884143 [RBOH], 112886366 [RBOH], 112893802 [RBOH], 112895820 [RBOH], 112896721 [RBOH], 112902155 [RBOH]) indirectly induces expression of 112888723 [OXI1]/112899964 [OXI1].
- 112888477 [ER]/112890211 [ER]/112899328 [ER] activates 112878515 [YDA]/112899690 [YDA].
- 112878515 [YDA]/112899690 [YDA] activates 112874884 [MKK4_5]/112888681 [MKK4_5] by phosphorylation.
- 112873831 [MPK3]/112888698 [MPK6] inhibits 112879079 [SPCH]/112890350 [SPCH] by phosphorylation.

Genes
- 112898784: LRR receptor-like serine/threonine-protein kinase FLS2 [K13420; EC 2.7.11.1]
- 112873852: tyrosine-protein kinase Blk-like [K13414; EC 2.7.11.25]
- 112873853: mitogen-activated protein kinase kinase kinase 1-like isoform X1 [K13414; EC 2.7.11.25]
- 112874400: mitogen-activated protein kinase kinase kinase 1-like [K13414; EC 2.7.11.25]
- 112890309: uncharacterized protein LOC112890309 [K13414; EC 2.7.11.25]
- 112890113: mitogen-activated protein kinase kinase 2-like isoform X1 [K20603; EC 2.7.12.2]
- 112896384: mitogen-activated protein kinase 2 [K20600; EC 2.7.11.24]
- 112881114: classical arabinogalactan protein 4-like [K20725]
- 112890149: protein MKS1-like [K20725]
- 112894729: protein MKS1-like [K20725]
- 112896791: protein MKS1-like [K20725]
- 112899972: class E vacuolar protein-sorting machinery protein HSE1-like [K20725]
- 112901423: uncharacterized protein LOC112901423 [K20725]
- 112886029: WRKY transcription factor WRKY24-like [K13424]
- 112887888: WRKY transcription factor WRKY24-like [K13424]
- 112895564: WRKY transcription factor WRKY24-like [K13424]
- 112874884: mitogen-activated protein kinase kinase 5-like [K13413; EC 2.7.12.2]
- 112888681: mitogen-activated protein kinase kinase 5-like [K13413; EC 2.7.12.2]
- 112873831: mitogen-activated protein kinase 5 [K20536; EC 2.7.11.24]
- 112888698: mitogen-activated protein kinase 1 [K14512; EC 2.7.11.24]
- 112884383: transcription factor VIP1-like [K20557]
- 112902872: transcription factor VIP1-like isoform X1 [K20557]
- 112875430: pathogenesis-related protein PRB1-2-like [K13449]
- 112881911: pathogenesis-related protein 1-like [K13449]
- 112890162: pathogenesis-related protein PRMS-like [K13449]
- 112894242: pathogenesis-related protein PRMS-like [K13449]
- 112897765: pathogenesis-related protein 1A-like [K13449]
- 112887344: WRKY transcription factor 22-like [K13425]
- 112890247: WRKY transcription factor 22-like [K13425]
- 112891563: probable WRKY transcription factor 27 [K13425]
- 112892461: probable WRKY transcription factor 27 [K13425]
- 112901520: 1-aminocyclopropane-1-carboxylate synthase-like [K20772; EC 4.4.1.14]
- 112888723: serine/threonine-protein kinase OXI1-like [K20714; EC 2.7.11.1]
- 112899964: serine/threonine-protein kinase OXI1-like [K20714; EC 2.7.11.1]
- 112873962: nucleoside diphosphate kinase 1 [K00940; EC 2.7.4.6]
- 112878890: nucleoside diphosphate kinase 2, chloroplastic-like isoform X1 [K00940; EC 2.7.4.6]
- 112882077: nucleoside diphosphate kinase 1 [K00940; EC 2.7.4.6]
- 112887995: nucleoside diphosphate kinase 2, chloroplastic-like [K00940; EC 2.7.4.6]
- 112888061: nucleoside diphosphate kinase 3-like [K00940; EC 2.7.4.6]
- 112897295: mitogen-activated protein kinase kinase kinase NPK1-like [K20606; EC 2.7.11.25]
- 112892762: mitogen-activated protein kinase kinase 3 isoform X1 [K20607; EC 2.7.12.2]
- 112897524: mitogen-activated protein kinase kinase 3-like isoform X1 [K20607; EC 2.7.12.2]
- 112882828: mitogen-activated protein kinase 3 [K20535; EC 2.7.11.24]
- 112888875: mitogen-activated protein kinase 4 [K20535; EC 2.7.11.24]
- 112874487: probable ethylene response sensor 1 isoform X1 [K14509; EC 2.7.13.-]
- 112881254: ethylene receptor 4-like [K14509; EC 2.7.13.-]
- 112884592: probable ethylene response sensor 2 [K14509; EC 2.7.13.-]
- 112885590: ethylene receptor 3-like [K14509; EC 2.7.13.-]
- 112885606: ethylene receptor 4-like [K14509; EC 2.7.13.-]
- 112878991: serine/threonine-protein kinase CTR1-like isoform X1 [K14510; EC 2.7.11.1]
- 112875395: protein RTE1-HOMOLOG [K20726]
- 112884466: protein REVERSION-TO-ETHYLENE SENSITIVITY1-like [K20726]
- 112892292: protein REVERSION-TO-ETHYLENE SENSITIVITY1 isoform X1 [K20726]
- 112875248: copper-transporting ATPase PAA2, chloroplastic [K17686; EC 7.2.2.8]
- 112889601: cation-transporting ATPase HMA5 [K17686; EC 7.2.2.8]
- 112891678: cation-transporting ATPase HMA5-like [K17686; EC 7.2.2.8]
- 112896308: copper-transporting ATPase PAA1, chloroplastic isoform X1 [K17686; EC 7.2.2.8]
- 112899173: copper-transporting ATPase HMA5 [K17686; EC 7.2.2.8]
- 112899174: copper-transporting ATPase HMA5-like [K17686; EC 7.2.2.8]
- 112900820: copper-transporting ATPase HMA4 [K17686; EC 7.2.2.8]
- 112872624: mitogen-activated protein kinase kinase 9-like [K20604; EC 2.7.12.2]
- 112873073: mitogen-activated protein kinase kinase 9-like [K20604; EC 2.7.12.2]
- 112877602: mitogen-activated protein kinase kinase 9-like [K20604; EC 2.7.12.2]
- 112881030: mitogen-activated protein kinase kinase 9-like [K20604; EC 2.7.12.2]
- 112892478: mitogen-activated protein kinase kinase 9-like [K20604; EC 2.7.12.2]
- 112873928: ETHYLENE INSENSITIVE 3-like 1 protein [K14514]
- 112877211: putative ETHYLENE INSENSITIVE 3-like 4 protein [K14514]
- 112880304: ETHYLENE INSENSITIVE 3-like 3 protein [K14514]
- 112881788: ETHYLENE INSENSITIVE 3-like 1 protein [K14514]
- 112896431: ETHYLENE INSENSITIVE 3-like 3 protein [K14514]
- 112899214: putative ETHYLENE INSENSITIVE 3-like 4 protein isoform X1 [K14514]
- 112878336: protein ETHYLENE-INSENSITIVE 2-like [K14513]
- 112883258: protein ETHYLENE-INSENSITIVE 2 [K14513]
- 112878195: EIN3-binding F-box protein 2-like [K14515]
- 112889218: EIN3-binding F-box protein 1-like [K14515]
- 112874453: 5'-3' exoribonuclease 4 [K20553; EC 3.1.13.-]
- 112878056: LOW QUALITY PROTEIN: ethylene-responsive transcription factor 1B-like [K14516]
- 112882151: ethylene-responsive transcription factor 1B-like [K14516]
- 112901947: ethylene-responsive transcription factor ERF094-like [K14516]
- 112903241: ethylene-responsive transcription factor ERF091-like [K14516]
- 112903629: ethylene-responsive transcription factor 15-like [K14516]
- 112903630: ethylene-responsive transcription factor ERF094-like [K14516]
- 112903645: dehydration-responsive element-binding protein 3-like [K14516]
- 112878106: chitinase 8-like [K20547; EC 3.2.1.14]
- 112887900: chitinase 2-like [K20547; EC 3.2.1.14]
- 112889039: endochitinase-like [K20547; EC 3.2.1.14]
- 112889417: chitinase 1-like [K20547; EC 3.2.1.14]
- 112875435: transcription factor MYC2-like [K13422]
- 112872988: abscisic acid receptor PYL10-like [K14496]
- 112876130: abscisic acid receptor PYL4-like [K14496]
- 112878954: abscisic acid receptor PYL9-like [K14496]
- 112885733: abscisic acid receptor PYL3 [K14496]
- 112886747: abscisic acid receptor PYL5-like [K14496]
- 112890010: abscisic acid receptor PYL9-like [K14496]
- 112891797: abscisic acid receptor PYL5-like [K14496]
- 112895145: abscisic acid receptor PYL5-like [K14496]
- 112878260: probable protein phosphatase 2C 30 [K14497; EC 3.1.3.16]
- 112883449: probable protein phosphatase 2C 68 [K14497; EC 3.1.3.16]
- 112883815: probable protein phosphatase 2C 49 [K14497; EC 3.1.3.16]
- 112884587: protein phosphatase 2C 53-like isoform X1 [K14497; EC 3.1.3.16]
- 112886509: protein phosphatase 2C 51-like [K14497; EC 3.1.3.16]
- 112887795: protein phosphatase 2C 50-like [K14497; EC 3.1.3.16]
- 112891352: probable protein phosphatase 2C 68 [K14497; EC 3.1.3.16]
- 112891776: probable protein phosphatase 2C 9 [K14497; EC 3.1.3.16]
- 112892011: probable protein phosphatase 2C 6 [K14497; EC 3.1.3.16]
- 112892408: protein phosphatase 2C 50-like [K14497; EC 3.1.3.16]
- 112892878: probable protein phosphatase 2C 8 [K14497; EC 3.1.3.16]
- 112894642: probable protein phosphatase 2C 8 [K14497; EC 3.1.3.16]
- 112897563: probable protein phosphatase 2C 37 isoform X1 [K14497; EC 3.1.3.16]
- 112900514: probable protein phosphatase 2C 37 [K14497; EC 3.1.3.16]
- 112873815: serine/threonine-protein kinase SAPK8 [K14498; EC 2.7.11.1]
- 112875084: serine/threonine-protein kinase SAPK1 isoform X1 [K14498; EC 2.7.11.1]
- 112875354: serine/threonine-protein kinase SAPK10 [K14498; EC 2.7.11.1]
- 112878272: serine/threonine-protein kinase SAPK3 [K14498; EC 2.7.11.1]
- 112881770: serine/threonine-protein kinase SAPK2 [K14498; EC 2.7.11.1]
- 112884709: serine/threonine-protein kinase SAPK4-like [K14498; EC 2.7.11.1]
- 112885933: serine/threonine-protein kinase SAPK9-like isoform X1 [K14498; EC 2.7.11.1]
- 112891503: serine/threonine-protein kinase SAPK7-like [K14498; EC 2.7.11.1]
- 112895524: serine/threonine-protein kinase SAPK4 [K14498; EC 2.7.11.1]
- 112899580: serine/threonine-protein kinase SAPK5 [K14498; EC 2.7.11.1]
- 112900099: serine/threonine-protein kinase SAPK7 [K14498; EC 2.7.11.1]
- 112885227: mitogen-activated protein kinase kinase kinase 17-like [K20716]
- 112886679: mitogen-activated protein kinase kinase kinase 18-like [K20716]
- 112892418: mitogen-activated protein kinase kinase kinase 18-like [K20716]
- 112894129: mitogen-activated protein kinase kinase kinase 17-like [K20716]
- 112895560: mitogen-activated protein kinase kinase kinase 17-like [K20716]
- 112895561: mitogen-activated protein kinase kinase kinase 17-like [K20716]
- 112875070: catalase-1 [K03781; EC 1.11.1.6]
- 112887553: catalase isozyme 3 [K03781; EC 1.11.1.6]
- 112889320: catalase isozyme B [K03781; EC 1.11.1.6]
- 112875066: calmodulin-like protein 4 isoform X1 [K02183]
- 112875512: calcium-binding protein CP1 [K02183]
- 112878321: calmodulin [K02183]
- 112886002: neo-calmodulin-like isoform X1 [K02183]
- 112887877: calmodulin [K02183]
- 112887880: probable calcium-binding protein CML9 [K02183]
- 112893242: calmodulin-3-like [K02183]
- 112893484: calmodulin [K02183]
- 112903341: probable calcium-binding protein CML45 [K02183]
- 112903359: neo-calmodulin-like isoform X1 [K02183]
- 112880590: respiratory burst oxidase homolog protein E [K13447; EC 1.6.3.-, 1.11.1.-]
- 112884143: respiratory burst oxidase homolog protein A-like [K13447; EC 1.6.3.-, 1.11.1.-]
- 112886366: respiratory burst oxidase homolog protein B-like [K13447; EC 1.6.3.-, 1.11.1.-]
- 112893802: respiratory burst oxidase homolog protein B [K13447; EC 1.6.3.-, 1.11.1.-]
- 112895820: respiratory burst oxidase homolog protein A-like [K13447; EC 1.6.3.-, 1.11.1.-]
- 112896721: respiratory burst oxidase homolog protein E-like [K13447; EC 1.6.3.-, 1.11.1.-]
- 112902155: respiratory burst oxidase homolog protein B-like isoform X1 [K13447; EC 1.6.3.-, 1.11.1.-]
- 112888477: LRR receptor-like serine/threonine-protein kinase ERL1 isoform X1 [K20718; EC 2.7.11.1]
- 112890211: LRR receptor-like serine/threonine-protein kinase ERECTA isoform X1 [K20718; EC 2.7.11.1]
- 112899328: LRR receptor-like serine/threonine-protein kinase ERECTA [K20718; EC 2.7.11.1]
- 112878515: mitogen-activated protein kinase kinase kinase YODA-like [K20717; EC 2.7.11.25]
- 112899690: mitogen-activated protein kinase kinase kinase YODA-like [K20717; EC 2.7.11.25]
- 112879079: transcription factor SPEECHLESS-like [K20558]
- 112890350: transcription factor SPEECHLESS-like [K20558]
